# Steroid degradation - Leclercia adecarboxylata
KEGG pathway lax00984
Organism: Leclercia adecarboxylata (Prokaryotes > Bacteria > Enterobacteria > Leclercia)
Genes are placed on KEGG's reference pathway by orthology. The organism may not use every step.
Class: Metabolism > Xenobiotics biodegradation and metabolism

Reactions
  3-[(3aS,4S,5R,7aS)-5-Hydroxy-7a-methyl-1-oxooctahydro-1H-inden-4-yl]-3-oxopropanoyl-CoA => Acetyl-CoA + (3aS,4S,5R,7aS)-5-Hydroxy-7a-methyl-1-oxooctahydro-1H-indene-4-carboxyl-CoA. 3-[(3aS,4S,5R,7aS)-5-Hydroxy-7a-methyl-1-oxooctahydro-1H-inden-4-yl]-3-oxopropanoyl-CoA + CoA <=> (3aS,4S,5R,7aS)-5-Hydroxy-7a-methyl-1-oxooctahydro-1H-indene-4-carboxyl-CoA + Acetyl-CoA (R13479, EC 2.3.1.16). Catalysed by acetyl-CoA acyltransferase: fadA (APT61_01120), fadI (APT61_06605).
  9-Carboxy-6-methyl-3,7-dioxononanoyl-CoA => Acetyl-CoA + 7-Carboxy-4-methyl-5-oxoheptanoyl-CoA. 9-Carboxy-6-methyl-3,7-dioxononanoyl-CoA + CoA <=> 7-Carboxy-4-methyl-5-oxoheptanoyl-CoA + Acetyl-CoA (R13483, EC 2.3.1.16). Catalysed by acetyl-CoA acyltransferase: fadA, fadI.
  3,24-Dioxocholest-4-en-26-oyl-CoA => Propanoyl-CoA + 3-Oxochol-4-en-24-oyl-CoA. 3,24-Dioxocholest-4-en-26-oyl-CoA + CoA <=> 3-Oxochol-4-en-24-oyl-CoA + Propanoyl-CoA (R13467, EC 2.3.1.16). Catalysed by acetyl-CoA acyltransferase: fadA, fadI.
  3,22-Dioxochol-4-en-24-oyl-CoA => Acetyl-CoA + 3-Oxopregnene-20-carboxyl-CoA. 3,22-Dioxochol-4-en-24-oyl-CoA + CoA <=> 3-Oxopregnene-20-carboxyl-CoA + Acetyl-CoA (R13471, EC 2.3.1.16). Catalysed by acetyl-CoA acyltransferase: fadA, fadI.
